Sphingolipid metabolism in Probosciger aterrimus

Class: Lipid metabolism. Proteins placed by automatic annotation (unreviewed entries).

Member: sphingomyelin phosphodiesterase (EC 3.1.4.12). Genes: Smpd3 (PROATE_R13987, A0A7K5F7I8)
  a sphingomyelin + H2O = phosphocholine + an N-acylsphing-4-enine + H(+) [RHEA:19253]
  an N-(acyl)-sphingosylphosphocholine + H2O = an N-acyl-sphingoid base + phosphocholine + H(+) [RHEA:45300]
  1-hexadecanoyl-sn-glycero-3-phosphocholine + H2O = 1-hexadecanoyl-sn-glycerol + phosphocholine + H(+) [RHEA:41119]
  1-O-octadecyl-sn-glycero-3-phosphocholine + H2O = 1-O-octadecyl-sn-glycerol + phosphocholine + H(+) [RHEA:39923]
  a sphingosylphosphocholine + H2O = a sphingoid base + phosphocholine + H(+) [RHEA:45296]
  N-(hexadecanoyl)-sphing-4-enine-1-phosphocholine + H2O = N-hexadecanoylsphing-4-enine + phosphocholine + H(+) [RHEA:45644]
  N-(tetracosanoyl)-sphing-4-enine-1-phosphocholine + H2O = N-tetracosanoyl-sphing-4-enine + phosphocholine + H(+) [RHEA:45324]
  N-(15Z-tetracosenoyl)sphing-4-enine-1-phosphocholine + H2O = N-(15Z-tetracosenoyl)-sphing-4-enine + phosphocholine + H(+) [RHEA:45320]
Member: ceramidase (EC 3.5.1.23). Genes: Acer2 (PROATE_R11338, A0A7K5FSQ7)
  an N-acylsphing-4-enine + H2O = sphing-4-enine + a fatty acid [RHEA:20856]
  N-(9Z-octadecenoyl)-sphing-4-enine + H2O = sphing-4-enine + (9Z)-octadecenoate [RHEA:41299]
  an N-acylsphinganine + H2O = sphinganine + a fatty acid [RHEA:33551]
Member. Genes: Cers3 (PROATE_R07803, A0A7K5EZ38), Cers6 (PROATE_R09060, A0A7K5F2Z5), Cers4 (PROATE_R13488, A0A7K5FF06), Cers5 (PROATE_R00633, A0A7K5FNT6), Cers2 (PROATE_R05191, A0A7K5FT91)
  sphinganine + octadecanoyl-CoA = N-(octadecanoyl)-sphinganine + CoA + H(+) [RHEA:36547]
Member. Genes: Ugcg (PROATE_R04230, A0A7K5FB73)
  UDP-alpha-D-xylose + an N-acylsphing-4-enine = a beta-D-xylosyl-(1<->1')-N-acylsphing-4-enine + UDP + H(+) [RHEA:70243]
  N-(9Z-octadecenoyl)-sphing-4-enine + UDP-alpha-D-xylose = beta-D-xylosyl-(1<->1')-N-(9Z-octadecenoyl)-sphing-4-enine + UDP + H(+) [RHEA:70247]
Other members. Genes: Sptssb_0 (PROATE_R01749, A0A7K5EYJ7), Sptssb_1 (PROATE_R07638, A0A7K5EYK2), Sptssa (PROATE_R02467, A0A7K5F9U0)
